Pathway: Other glycan degradation - Mycteria americana (wood stork)
KEGG pathway mame00511
Organism: Mycteria americana (wood stork) (Eukaryotes > Animals > Birds > other Neoaves)
Projected from a reference pathway through KEGG orthologs, so not all of it need apply to this organism.
Only part of this genome's gene assignments is listed here.
Class: Metabolism > Glycan biosynthesis and metabolism

Genes:
* NEU1 (142403422): sialidase-1 [K01186; EC 3.2.1.18]
* MAN2C1 (142411582): alpha-mannosidase [K01191; EC 3.2.1.24]
* MANBA (142409304): beta-mannosidase [K01192; EC 3.2.1.25]
* FUCA2 (142408405): alpha-L-fucosidase [K01206; EC 3.2.1.51]
* FUCA1 (142419388): alpha-L-fucosidase [K01206; EC 3.2.1.51]
* ENGASE (142417788): mannosyl-glycoprotein endo-beta-N-acetylglucosaminidase [K01227; EC 3.2.1.96]
* AGA (142409128): N4-(beta-N-acetylglucosaminyl)-L-asparaginase [K01444; EC 3.5.1.26]
* GLB1 (142405654): beta-galactosidase [K12309; EC 3.2.1.23]
* MAN2B1 (142421245): lysosomal alpha-mannosidase [K12311; EC 3.2.1.24]
* MAN2B2 (142408933): epididymis-specific alpha-mannosidase [K12312; EC 3.2.1.24]
* NEU3 (142404473): sialidase-2/3/4 [K12357; EC 3.2.1.18]
* NEU2 (142413131): sialidase-2/3/4 [K12357; EC 3.2.1.18]
* NEU4 (142413139): sialidase-2/3/4 [K12357; EC 3.2.1.18]
* HEXB (142402732): hexosaminidase [K12373; EC 3.2.1.52]
* HEXA (142411541): hexosaminidase [K12373; EC 3.2.1.52]
* 142416077: hexosaminidase [K14459; EC 3.2.1.52]
* HEXD (142417896): hexosaminidase [K14459; EC 3.2.1.52]
* GBA2 (142421875): non-lysosomal glucosylceramidase [K17108; EC 3.2.1.45]
